# RNA processing > RNA modification > mRNA methylation > N6-methyladenosine demethylation

Organism: Vaccinium macrocarpon
Source: MapMan bin assignment (PLAZA 5.0)

RNA processing > RNA modification > mRNA methylation > N6-methyladenosine demethylation > demethylase (ALKBH9) (1):
- vmacro18417

RNA processing > RNA modification > mRNA methylation > N6-methyladenosine demethylation > demethylase (ALKBH10) (2):
vmacro02542 vmacro14943

Identifier: 16.5.8.3
Parent bin: RNA processing > RNA modification > mRNA methylation
Child terms with annotated genes: RNA processing > RNA modification > mRNA methylation > N6-methyladenosine demethylation > demethylase (ALKBH9) (1); RNA processing > RNA modification > mRNA methylation > N6-methyladenosine demethylation > demethylase (ALKBH10) (2)
